Organism: Psychrobacillus vulpis. Proteins placed by automatic annotation (unreviewed entries).

Member: phenylacetate--CoA ligase (EC 6.2.1.30). Genes: FG384_14185 (A0A544TNZ7)
  2-phenylacetate + ATP + CoA = phenylacetyl-CoA + AMP + diphosphate [RHEA:20956]

Pathway: phenylacetate degradation (aromatic compound metabolism) in Psychrobacillus vulpis.
